Organism: Thalictrum thalictroides. Proteins placed by automatic annotation (unreviewed entries).

Sub-pathway: D-ribose 5-phosphate from D-ribulose 5-phosphate (non-oxidative stage)
Step 1 of 1: ribose-5-phosphate isomerase (EC 5.3.1.6). Genes: FRX31_029989 (A0A7J6V8D4), FRX31_029311 (A0A7J6V910), FRX31_028438 (A0A7J6VBE7), FRX31_019669 (A0A7J6W0X7)
  aldehydo-D-ribose 5-phosphate = D-ribulose 5-phosphate [RHEA:14657]

Sub-pathway: D-glyceraldehyde 3-phosphate and beta-D-fructose 6-phosphate from D-ribose 5-phosphate and D-xylulose 5-phosphate (non-oxidative stage)
Step 2 of 3: transaldolase (EC 2.2.1.2). Genes: FRX31_012718 (A0A7J6WL55)
  D-sedoheptulose 7-phosphate + D-glyceraldehyde 3-phosphate = D-erythrose 4-phosphate + beta-D-fructose 6-phosphate [RHEA:17053]

Sub-pathway: D-ribulose 5-phosphate from D-glucose 6-phosphate (oxidative stage)
Step 1 of 3: glucose-6-phosphate dehydrogenase (NADP(+)) (EC 1.1.1.49); glucose-6-phosphate dehydrogenase [NAD(P)(+)] (EC 1.1.1.363). Genes: FRX31_035021 (A0A7J6USG8), FRX31_028525 (A0A7J6VAR3), FRX31_023509 (A0A7J6VP65), FRX31_014885 (A0A7J6WG15), FRX31_003875 (A0A7J6X9S2)
  D-glucose 6-phosphate + NADP(+) = 6-phospho-D-glucono-1,5-lactone + NADPH + H(+) [RHEA:15841]
Step 2 of 3: 6-phosphogluconolactonase (EC 3.1.1.31). Genes: FRX31_027844 (A0A7J6VBW1), FRX31_006009 (A0A7J6X3Z2), FRX31_004085 (A0A7J6XBP2)
  6-phospho-D-glucono-1,5-lactone + H2O = 6-phospho-D-gluconate + H(+) [RHEA:12556]
Step 3 of 3: phosphogluconate dehydrogenase (NADP(+)-dependent, decarboxylating) (EC 1.1.1.44). Genes: FRX31_013352 (A0A7J6WKU6), FRX31_009464 (A0A7J6WU80), FRX31_007867 (A0A7J6X2J9)
  6-phospho-D-gluconate + NADP(+) = D-ribulose 5-phosphate + CO2 + NADPH [RHEA:10116]

Not placed at a step:
Other members. Genes: FRX31_004837 (A0A7J6X7A0)

Pathway: pentose phosphate pathway (carbohydrate degradation) in Thalictrum thalictroides.
